Organism: Vibrio caribbeanicus ATCC BAA-2122. Proteins placed by automatic annotation (unreviewed entries).

Sub-pathway: IMP from 5-formamido-1-(5-phospho-D-ribosyl)imidazole-4-carboxamide
Step 1 of 1: IMP cyclohydrolase (EC 3.5.4.10); phosphoribosylaminoimidazolecarboxamide formyltransferase (EC 2.1.2.3). Genes: purH (VIBC2010_19690, E3BPA1)
  IMP + H2O = 5-formamido-1-(5-phospho-D-ribosyl)imidazole-4-carboxamide [RHEA:18445]
  (6R)-10-formyltetrahydrofolate + 5-amino-1-(5-phospho-beta-D-ribosyl)imidazole-4-carboxamide = 5-formamido-1-(5-phospho-D-ribosyl)imidazole-4-carboxamide + (6S)-5,6,7,8-tetrahydrofolate [RHEA:22192]

Sub-pathway: N(1)-(5-phospho-D-ribosyl)glycinamide from 5-phospho-alpha-D-ribose 1-diphosphate
Step 1 of 2: amidophosphoribosyltransferase (EC 2.4.2.14). Genes: purF (VIBC2010_13984, E3BGV4)
  5-phospho-beta-D-ribosylamine + L-glutamate + diphosphate = 5-phospho-alpha-D-ribose 1-diphosphate + L-glutamine + H2O [RHEA:14905]
Step 2 of 2: phosphoribosylamine--glycine ligase (EC 6.3.4.13). Genes: purD (VIBC2010_19695, E3BPA2)
  5-phospho-beta-D-ribosylamine + glycine + ATP = N(1)-(5-phospho-beta-D-ribosyl)glycinamide + ADP + phosphate + H(+) [RHEA:17453]

Sub-pathway: N(2)-formyl-N(1)-(5-phospho-D-ribosyl)glycinamide from N(1)-(5-phospho-D-ribosyl)glycinamide (10-formyl THF route)
Step 1 of 1: phosphoribosylglycinamide formyltransferase 1 (EC 2.1.2.2). Genes: purN (VIBC2010_02411, E3BPV8)
  N(1)-(5-phospho-beta-D-ribosyl)glycinamide + (6R)-10-formyltetrahydrofolate = N(2)-formyl-N(1)-(5-phospho-beta-D-ribosyl)glycinamide + (6S)-5,6,7,8-tetrahydrofolate + H(+) [RHEA:15053]

Sub-pathway: 5-amino-1-(5-phospho-D-ribosyl)imidazole from N(2)-formyl-N(1)-(5-phospho-D-ribosyl)glycinamide
Step 1 of 2: phosphoribosylformylglycinamidine synthase (EC 6.3.5.3). Genes: purL (VIBC2010_02436, E3BPW3)
  N(2)-formyl-N(1)-(5-phospho-beta-D-ribosyl)glycinamide + L-glutamine + ATP + H2O = 2-formamido-N(1)-(5-O-phospho-beta-D-ribosyl)acetamidine + L-glutamate + ADP + phosphate + H(+) [RHEA:17129]
Step 2 of 2: phosphoribosylformylglycinamidine cyclo-ligase (EC 6.3.3.1). Genes: purM (VIBC2010_02406, E3BPV7)
  2-formamido-N(1)-(5-O-phospho-beta-D-ribosyl)acetamidine + ATP = 5-amino-1-(5-phospho-beta-D-ribosyl)imidazole + ADP + phosphate + H(+) [RHEA:23032]

Sub-pathway: 5-amino-1-(5-phospho-D-ribosyl)imidazole-4-carboxylate from 5-amino-1-(5-phospho-D-ribosyl)imidazole (N5-CAIR route)
Step 1 of 2: 5-(carboxyamino)imidazole ribonucleotide synthase (EC 6.3.4.18). Genes: purK (VIBC2010_06759, E3BIK9)
  5-amino-1-(5-phospho-beta-D-ribosyl)imidazole + hydrogencarbonate + ATP = 5-carboxyamino-1-(5-phospho-D-ribosyl)imidazole + ADP + phosphate + 2 H(+) [RHEA:19317]
Step 2 of 2: 5-(carboxyamino)imidazole ribonucleotide mutase (EC 5.4.99.18). Genes: purE (VIBC2010_06764, E3BIL0)
  5-carboxyamino-1-(5-phospho-D-ribosyl)imidazole + H(+) = 5-amino-1-(5-phospho-D-ribosyl)imidazole-4-carboxylate [RHEA:13193]

Sub-pathway: 5-amino-1-(5-phospho-D-ribosyl)imidazole-4-carboxamide from 5-amino-1-(5-phospho-D-ribosyl)imidazole-4-carboxylate
Step 1 of 2: phosphoribosylaminoimidazolesuccinocarboxamide synthase (EC 6.3.2.6). Genes: purC (VIBC2010_10552, E3BFP5)
  5-amino-1-(5-phospho-D-ribosyl)imidazole-4-carboxylate + L-aspartate + ATP = (2S)-2-[5-amino-1-(5-phospho-beta-D-ribosyl)imidazole-4-carboxamido]succinate + ADP + phosphate + 2 H(+) [RHEA:22628]
Step 2 of 2: adenylosuccinate lyase (EC 4.3.2.2). Genes: VIBC2010_08588 (E3BEH4)
  N(6)-(1,2-dicarboxyethyl)-AMP = fumarate + AMP [RHEA:16853]
  (2S)-2-[5-amino-1-(5-phospho-beta-D-ribosyl)imidazole-4-carboxamido]succinate = 5-amino-1-(5-phospho-beta-D-ribosyl)imidazole-4-carboxamide + fumarate [RHEA:23920]

Sub-pathway: formate from 10-formyl-5,6,7,8-tetrahydrofolate
Step 1 of 1: formyltetrahydrofolate deformylase (EC 3.5.1.10). Genes: purU (VIBC2010_00764, E3BGH4), purU (VIBC2010_18399, E3BHV2)
  (6R)-10-formyltetrahydrofolate + H2O = (6S)-5,6,7,8-tetrahydrofolate + formate + H(+) [RHEA:19833]

Pathway: IMP biosynthesis via de novo pathway (purine metabolism) in Vibrio caribbeanicus ATCC BAA-2122.
